Organism: Chamaesiphon minutus PCC 6605. Proteins placed by automatic annotation (unreviewed entries).

Sub-pathway: 5-aminolevulinate from L-glutamyl-tRNA(Glu)
Step 1 of 2: glutamyl-tRNA reductase (EC 1.2.1.70). Genes: hemA (Cha6605_5870, K9UPV3)
  (S)-4-amino-5-oxopentanoate + tRNA(Glu) + NADP(+) = L-glutamyl-tRNA(Glu) + NADPH + H(+) [RHEA:12344]
Step 2 of 2: glutamate-1-semialdehyde 2,1-aminomutase (EC 5.4.3.8). Genes: hemL (Cha6605_2579, K9UGQ9)
  (S)-4-amino-5-oxopentanoate = 5-aminolevulinate [RHEA:14265]

Sub-pathway: coproporphyrinogen-III from 5-aminolevulinate
Step 1 of 4: porphobilinogen synthase (EC 4.2.1.24). Genes: Cha6605_4875 (K9UL34)
  2 5-aminolevulinate = porphobilinogen + 2 H2O + H(+) [RHEA:24064]
Step 4 of 4: uroporphyrinogen decarboxylase (EC 4.1.1.37). Genes: hemE (Cha6605_0038, K9UAB1)
  uroporphyrinogen III + 4 H(+) = coproporphyrinogen III + 4 CO2 [RHEA:19865]

Sub-pathway: protoporphyrinogen-IX from coproporphyrinogen-III (O2 route)
Step 1 of 1: coproporphyrinogen oxidase (EC 1.3.3.3). Genes: hemF (Cha6605_4589, K9ULG7)
  coproporphyrinogen III + O2 + 2 H(+) = protoporphyrinogen IX + 2 CO2 + 2 H2O [RHEA:18257]

Sub-pathway: protoporphyrin-IX from protoporphyrinogen-IX
Step 1 of 1. Genes: Cha6605_4248 (K9UK43)
  protoporphyrinogen IX + 3 A = protoporphyrin IX + 3 AH2 [RHEA:62000]

Pathway: protoporphyrin-IX biosynthesis (porphyrin-containing compound metabolism) in Chamaesiphon minutus PCC 6605.
